Biosynthesis of antibiotics in Ogataea polymorpha (part 2 of 2)
Subsystem of MERGEMODELS (hanpo-GEM), a genome-scale metabolic model of Ogataea polymorpha. It holds 259 reactions and 198 genes.

- acetyl-CoA + H2O + oxaloacetate => citrate + coenzyme A + H+ in the mitochondrion. citrate synthase (EC 2.3.3.1), encoded by Hanpo2_16058 or Hanpo2_16058. Included by getModelFromHomology
- citrate <=> cis-aconitate + H2O in the mitochondrion. citrate to cis-aconitate(3-) (EC 4.2.1.3), encoded by Hanpo2_17490 or Hanpo2_86856. Included by getModelFromHomology
- cis-aconitate + H2O <=> isocitrate in the mitochondrion. cis-aconitate(3-) to isocitrate (EC 4.2.1.3), encoded by Hanpo2_17490 or Hanpo2_86856. Included by getModelFromHomology
- isocitrate + NAD => 2-oxoglutarate + carbon dioxide + NADH in the mitochondrion. isocitrate dehydrogenase (NAD+) (EC 1.1.1.41), encoded by Hanpo2_48849 or (Hanpo2_92893 and Hanpo2_48849) or Hanpo2_92893 or Hanpo2_95351. Included by getModelFromHomology
- 2-oxoglutarate + H+ + lipoamide => carbon dioxide + S(8)-succinyldihydrolipoamide in the mitochondrion. oxoglutarate dehydrogenase (lipoamide) (EC 1.2.4.2, 1.8.1.4, 2.3.1.61), encoded by Hanpo2_17478 and Hanpo2_91309 and Hanpo2_17421. Included by getModelFromHomology
- coenzyme A + S(8)-succinyldihydrolipoamide => dihydrolipoamide + succinyl-CoA in the mitochondrion. oxoglutarate dehydrogenase (dihydrolipoamide S-succinyltransferase) (EC 1.2.4.2, 1.8.1.4, 2.3.1.61), encoded by Hanpo2_17478 and Hanpo2_91309 and Hanpo2_17421. Included by getModelFromHomology
- dihydrolipoamide + NAD => H+ + lipoamide + NADH in the mitochondrion. glycine-cleavage complex (lipoamide) (EC 1.2.4.2, 1.4.4.2, 1.8.1.4, 2.1.2.10, 2.3.1.61), encoded by Hanpo2_17478 and Hanpo2_91309 and Hanpo2_17421. Included by getModelFromHomology
- ADP + phosphate + succinyl-CoA => ATP + coenzyme A + succinate in the mitochondrion. succinate-CoA ligase (ADP-forming) (EC 6.2.1.5), encoded by Hanpo2_17475 and Hanpo2_52668. Included by getModelFromHomology
- succinate + ubiquinone-6 <=> fumarate + ubiquinol-6 in the mitochondrion. succinate dehydrogenase (ubiquinone-6) (EC 1.3.5.1), encoded by Hanpo2_102895 or (Hanpo2_7791 and Hanpo2_15471 and Hanpo2_15785 and Hanpo2_99253) or Hanpo2_102895 or (Hanpo2_7791 and Hanpo2_15785 and Hanpo2_15471 and Hanpo2_99253) or Hanpo2_102895 or (Hanpo2_7791 and Hanpo2_15471 and Hanpo2_15785 and Hanpo2_99253). Included by getModelFromHomology
- fumarate + H2O <=> (S)-malate in the mitochondrion. fumarase (EC 4.2.1.2), encoded by Hanpo2_16971. Included by getModelFromHomology
- (S)-malate + NAD <=> H+ + NADH + oxaloacetate in the mitochondrion. malate dehydrogenase (EC 1.1.1.37), encoded by Hanpo2_16957 or Hanpo2_83598. Included by getModelFromHomology
- H2O + oxaloacetate + propionyl-CoA => 2-methylcitrate + coenzyme A + H+ in the mitochondrion. 2-methylcitrate synthase (EC 2.3.3.1), encoded by Hanpo2_16058. Included by getModelFromHomology
- 2-oxoglutarate + L-valine <=> 3-methyl-2-oxobutanoate + L-glutamate in the mitochondrion. valine transaminase, mitochondiral (EC 2.6.1.42), encoded by Hanpo2_15169. Included by getModelFromHomology
- L-glutamate + N(2)-acetyl-L-ornithine => N-acetyl-L-glutamate + ornithine in the mitochondrion. ornithine transacetylase (EC 2.3.1.1, 2.3.1.35), encoded by Hanpo2_93702. Included by getModelFromHomology
- 2-oxoglutarate + acetyl-CoA + H2O => coenzyme A + H+ + homocitrate in the mitochondrion. homocitrate synthase (EC 2.3.3.14), encoded by Hanpo2_17183 or Hanpo2_84565 or Hanpo2_17183 or Hanpo2_84565. Included by getModelFromHomology
- homocitrate <=> but-1-ene-1,2,4-tricarboxylic acid + H2O in the mitochondrion. 2-methylcitrate dehydratase (EC 4.2.1.36), encoded by Hanpo2_91171. Included by getModelFromHomology
- but-1-ene-1,2,4-tricarboxylic acid + H2O <=> homoisocitrate in the mitochondrion. homoacontinate hydratase (EC 4.2.1.36), encoded by Hanpo2_17490 or Hanpo2_86856 or Hanpo2_91171. Included by getModelFromHomology
- homoisocitrate + NAD => 2-oxoadipic acid + carbon dioxide + H+ + NADH in the mitochondrion. homoisocitrate dehydrogenase (EC 1.1.1.87), encoded by Hanpo2_17429 or Hanpo2_92893 or Hanpo2_95351. Included by getModelFromHomology
- isocitrate + NADP(+) => 2-oxoglutarate + carbon dioxide + NADPH in the mitochondrion. isocitrate dehydrogenase (EC 1.1.1.42), encoded by Hanpo2_16487 or Hanpo2_75230. Included by getModelFromHomology
- H2O + indol-3-ylacetaldehyde + NADP(+) => 2 H+ + indole-3-acetate + NADPH in the mitochondrion. aldehyde dehydrogenase (indole-3-acetaldehyde, NADP) (EC 1.2.1.5), encoded by Hanpo2_16609 or Hanpo2_16656 or Hanpo2_16764 or Hanpo2_50694 or Hanpo2_92047 or Hanpo2_92307 or Hanpo2_94101 or Hanpo2_16764 or Hanpo2_50694 or Hanpo2_92047 or Hanpo2_92307 or Hanpo2_94101. Included by getModelFromHomology
- adenosine 3',5'-bismonophosphate + H2O => AMP + phosphate in the cytoplasm. 3',5'-bisphosphate nucleotidase (EC 3.1.3.7), encoded by Hanpo2_92522. Included by getModelFromHomology
- H+ + 2 pyruvate => 2-acetyllactic acid + carbon dioxide in the mitochondrion. acetolactate synthase (EC 2.2.1.6), encoded by (Hanpo2_15610 and Hanpo2_15448) or Hanpo2_15448. Included by getModelFromHomology
- 2-acetyllactic acid + H+ + NADPH => (R)-2,3-dihydroxy-3-methylbutanoate + NADP(+) in the mitochondrion. acetohydroxy acid isomeroreductase (EC 1.1.1.86), encoded by Hanpo2_44799. Included by getModelFromHomology
- (R)-2,3-dihydroxy-3-methylbutanoate => 3-methyl-2-oxobutanoate + H2O in the mitochondrion. dihydroxy-acid dehydratase (2,3-dihydroxy-3-methylbutanoate) (EC 4.2.1.9), encoded by Hanpo2_103051. Included by getModelFromHomology
- 3-oxooctadecanoyl-CoA + coenzyme A => acetyl-CoA + palmitoyl-CoA in the peroxisome. acetyl-CoA C-acyltransferase (palmitoyl-CoA) (EC 2.3.1.16), encoded by Hanpo2_16634 or Hanpo2_93183. Included by getModelFromHomology
- acetyl-CoA + H2O + oxaloacetate => citrate + coenzyme A + H+ in the peroxisome. citrate synthase, peroxisomal (EC 2.3.3.16), encoded by Hanpo2_16058. Included by getModelFromHomology
- 3-oxohexacosanoyl-CoA + coenzyme A => acetyl-CoA + tetracosanoyl-CoA in the peroxisome. acetyl-CoA C-acyltransferase (tetracosanoyl-CoA) (EC 2.3.1.16), encoded by Hanpo2_16634 or Hanpo2_93183. Included by getModelFromHomology
- 3-oxopalmitoyl-CoA + coenzyme A => acetyl-CoA + myristoyl-CoA in the peroxisome. acetyl-CoA C-acyltransferase (myristoyl-CoA) (EC 2.3.1.16), encoded by Hanpo2_16634 or Hanpo2_93183. Included by getModelFromHomology
- 3-oxotetradecanoyl-CoA + coenzyme A => acetyl-CoA + lauroyl-CoA in the peroxisome. acetyl-CoA C-acyltransferase (lauroyl-CoA) (EC 2.3.1.16), encoded by Hanpo2_16634 or Hanpo2_93183. Included by getModelFromHomology
- 3-oxodecanoyl-CoA + coenzyme A => acetyl-CoA + octanoyl-CoA in the peroxisome. acetyl-CoA C-acyltransferase (octanoyl-CoA) (EC 2.3.1.16), encoded by Hanpo2_16634 or Hanpo2_93183. Included by getModelFromHomology
- 3-oxolauroyl-CoA + coenzyme A => acetyl-CoA + decanoyl-CoA in the peroxisome. acetyl-CoA C-acyltransferase (decanoyl-CoA) (EC 2.3.1.16), encoded by Hanpo2_16634 or Hanpo2_93183. Included by getModelFromHomology
- acetate + ATP + coenzyme A => acetyl-CoA + AMP + diphosphate in the nucleus. acetyl-CoA synthetase nuclear (EC 6.2.1.1), encoded by Hanpo2_15301 or Hanpo2_15387. Included by getModelFromHomology
- 2-oxoglutarate + acetyl-CoA + H2O => coenzyme A + H+ + homocitrate in the nucleus. homocitrate synthase (EC 2.3.3.14), encoded by Hanpo2_17183 or Hanpo2_84565 or Hanpo2_17183 or Hanpo2_84565. Included by getModelFromHomology
- AMP + H+ + H2O => ammonium + IMP in the cytoplasm. adenosine monophosphate deaminase (EC 3.5.4.6), encoded by Hanpo2_96086. Included by getModelFromHomology
- AMP + ATP => 2 ADP in the cytoplasm. adenylate kinase (EC 2.7.4.3), encoded by Hanpo2_99034 or Hanpo2_23810 or Hanpo2_6139 or Hanpo2_74692. Included by getModelFromHomology
- AMP + ATP => 2 ADP in the mitochondrion. adenylate kinase (EC 2.7.4.10), encoded by Hanpo2_23810 or Hanpo2_6139 or Hanpo2_74692. Included by getModelFromHomology
- AMP + GTP <=> ADP + GDP in the mitochondrion. adenylate kinase (GTP) (EC 2.7.4.10), encoded by Hanpo2_23810 or Hanpo2_6139 or Hanpo2_74692. Included by getModelFromHomology
- adenylo-succinate <=> AMP + fumarate in the cytoplasm. adenylosuccinate lyase (EC 4.3.2.2), encoded by Hanpo2_16362. Included by getModelFromHomology
- (N(omega)-L-arginino)succinic acid <=> fumarate + L-arginine in the cytoplasm. argininosuccinate lyase (EC 4.3.2.1), encoded by Hanpo2_83337. Included by getModelFromHomology
- fumarate + H2O <=> (S)-malate in the cytoplasm. fumarase, cytoplasmic (EC 4.2.1.2), encoded by Hanpo2_16971. Included by getModelFromHomology
- H2O + L-arginine => ornithine + urea in the cytoplasm. arginase (EC 3.5.3.1), encoded by Hanpo2_16799. Included by getModelFromHomology
- carbamoyl phosphate + ornithine => H+ + L-citrulline + phosphate in the cytoplasm. ornithine carbamoyltransferase (EC 2.1.3.3), encoded by Hanpo2_17255. Included by getModelFromHomology
- ATP + L-aspartate + L-citrulline <=> (N(omega)-L-arginino)succinic acid + AMP + diphosphate + H+ in the cytoplasm. argininosuccinate synthase (EC 6.3.4.5), encoded by Hanpo2_16610. Included by getModelFromHomology
- H+ + ornithine => carbon dioxide + putrescine in the cytoplasm. ornithine decarboxylase (EC 4.1.1.17), encoded by Hanpo2_15772. Included by getModelFromHomology
- acetaldehyde + H+ + NADH => ethanol + NAD in the mitochondrion. mitochondrial alcohol dehydrogenase (EC 1.1.1.1), encoded by Hanpo2_15412 or Hanpo2_82460. Included by getModelFromHomology
- 2-methylbutanal + H+ + NADH => 2-methylbutanol + NAD in the mitochondrion. aldehyde dehydrogenase (2-methylbutanol, NAD) (EC 1.1.1.1), encoded by Hanpo2_15412 or Hanpo2_82460. Included by getModelFromHomology
- H+ + NADH + phenylacetaldehyde => 2-phenylethanol + NAD in the cytoplasm. aldehyde dehydrogenase (2-phenylethanol, NAD) (EC 1.1.1.-, 1.1.1.1, 1.1.1.284), encoded by Hanpo2_15412 or Hanpo2_82460 or Hanpo2_97210 or Hanpo2_15412 or Hanpo2_82460. Included by getModelFromHomology
- H+ + NADH + phenylacetaldehyde => 2-phenylethanol + NAD in the mitochondrion. aldehyde dehydrogenase (2-phenylethanol, NAD) (EC 1.1.1.1), encoded by Hanpo2_15412 or Hanpo2_82460. Included by getModelFromHomology
- H+ + NADPH + phenylacetaldehyde => 2-phenylethanol + NADP(+) in the cytoplasm. aldehyde dehydrogenase (2-phenylethanol, NADP) (EC 1.1.1.2), encoded by Hanpo2_15478 or Hanpo2_15480 or Hanpo2_16382 or Hanpo2_16921 or Hanpo2_81378 or Hanpo2_15478 or Hanpo2_15480 or Hanpo2_16382 or Hanpo2_16921 or Hanpo2_81378. Included by getModelFromHomology
- acetaldehyde + H2O + NAD => acetate + 2 H+ + NADH in the mitochondrion. aldehyde dehydrogenase (acetylaldehyde, NAD) (EC 1.2.1.5), encoded by Hanpo2_16764 or Hanpo2_50694 or Hanpo2_92047 or Hanpo2_92307 or Hanpo2_94101. Included by getModelFromHomology
- H2O + indol-3-ylacetaldehyde + NAD => 2 H+ + indole-3-acetate + NADH in the mitochondrion. aldehyde dehydrogenase (indole-3-acetaldehyde, NAD) (EC 1.2.1.5), encoded by Hanpo2_16764 or Hanpo2_50694 or Hanpo2_92047 or Hanpo2_92307 or Hanpo2_94101. Included by getModelFromHomology
- 3-methylbutanal + H+ + NADH => isoamylol + NAD in the mitochondrion. aldehyde dehydrogenase (isoamyl alcohol, NAD) (EC 1.1.1.1), encoded by Hanpo2_15412 or Hanpo2_82460. Included by getModelFromHomology
- H+ + isobutyraldehyde + NADH => isobutanol + NAD in the mitochondrion. aldehyde dehydrogenase (isobutyl alcohol, NAD) (EC 1.1.1.1), encoded by Hanpo2_15412 or Hanpo2_82460. Included by getModelFromHomology
- H+ + indol-3-ylacetaldehyde + NADH => NAD + tryptophol in the mitochondrion. aldehyde dehydrogenase (tryptophol, NAD) (EC 1.1.1.1), encoded by Hanpo2_15412 or Hanpo2_82460. Included by getModelFromHomology
- 4-aminobutanal + H2O + NAD => gamma-aminobutyrate + 2 H+ + NADH in the mitochondrion. Aminobutyraldehyde dehydrogenase (EC 1.2.1.5), encoded by Hanpo2_16764 or Hanpo2_50694 or Hanpo2_92047 or Hanpo2_92307 or Hanpo2_94101. Included by getModelFromHomology
- ATP + L-aspartate => 4-phospho-L-aspartate + ADP in the cytoplasm. aspartate kinase (EC 2.7.2.4), encoded by Hanpo2_76258. Included by getModelFromHomology
- 4-phospho-L-aspartate + H+ + NADPH => L-aspartate 4-semialdehyde + NADP(+) + phosphate in the cytoplasm. aspartate-semialdehyde dehydrogenase (EC 1.2.1.11), encoded by Hanpo2_17263. Included by getModelFromHomology
- H+ + L-aspartate 4-semialdehyde + NADH => L-homoserine + NAD in the cytoplasm. homoserine dehydrogenase (NADH) (EC 1.1.1.3), encoded by Hanpo2_15378. Included by getModelFromHomology
- H+ + L-aspartate 4-semialdehyde + NADPH => L-homoserine + NADP(+) in the cytoplasm. homoserine dehydrogenase (NADP) (EC 1.1.1.3), encoded by Hanpo2_15378. Included by getModelFromHomology
- ergosta-5,7,22,24(28)-tetraen-3beta-ol + H+ + NADPH => ergosterol + NADP(+) in the endoplasmic reticulum. C-s24 sterol reductase (EC 1.3.1.71), encoded by Hanpo2_16153. Included by getModelFromHomology
- 4-hydroxybenzoate + nonaprenyl diphosphate <=> diphosphate + 2 H+ + nonaprenyl 4-hydroxybenzoate in the cytoplasm. CAAX farnesyltransferase (EC 2.5.1.58), encoded by Hanpo2_16675 and Hanpo2_95245. Included by getModelFromHomology
- 2 hydrogen peroxide => 2 H2O + oxygen in the cytoplasm. catalase (EC 1.11.1.6), encoded by Hanpo2_95533. Included by getModelFromHomology
- 2 hydrogen peroxide => 2 H2O + oxygen in the peroxisome. catalase (EC 1.11.1.6), encoded by Hanpo2_95533. Included by getModelFromHomology
- citrate <=> cis-aconitate + H2O in the cytoplasm. citrate to cis-aconitate(3-), cytoplasmic (EC 4.2.1.3), encoded by Hanpo2_17490 or Hanpo2_86856. Included by getModelFromHomology
- cis-aconitate + H2O <=> isocitrate in the cytoplasm. cis-aconitate(3-) to isocitrate (EC 4.2.1.3), encoded by Hanpo2_17490 or Hanpo2_86856. Included by getModelFromHomology
- formaldehyde + glutathione + NAD => H+ + NADH + S-formylglutathione in the cytoplasm. formaldehyde dehydrogenase (EC 1.1.1.-, 1.1.1.1, 1.1.1.284), encoded by Hanpo2_97210. Included by getModelFromHomology
- L-serine + THF <=> 5,10-methylenetetrahydrofolate + H2O + L-glycine in the mitochondrion. glycine hydroxymethyltransferase (EC 2.1.2.1), encoded by Hanpo2_16103 or Hanpo2_24994. Included by getModelFromHomology
- ATP + D-fructose => ADP + D-fructose 6-phosphate + H+ in the cytoplasm. hexokinase (D-fructose:ATP) (EC 2.7.1.1), encoded by Hanpo2_51058 or Hanpo2_99403 or Hanpo2_51058 or Hanpo2_99403. Included by getModelFromHomology
- ATP + D-glucose => ADP + D-glucose 6-phosphate + H+ in the cytoplasm. hexokinase (D-glucose:ATP) (EC 2.7.1.1, 2.7.1.2), encoded by Hanpo2_51058 or Hanpo2_99403 or Hanpo2_51058 or Hanpo2_99403 or Hanpo2_51058 or Hanpo2_99403. Included by getModelFromHomology
- D-glucose 6-phosphate => 1D-myo-inositol 1-phosphate in the cytoplasm. myo-inositol-1-phosphate synthase (EC 5.5.1.4), encoded by Hanpo2_51202. Included by getModelFromHomology
- D-glucose 6-phosphate <=> D-glucose 1-phosphate in the cytoplasm. phosphoglucomutase (EC 5.4.2.2), encoded by Hanpo2_102034 or Hanpo2_102034. Included by getModelFromHomology
- D-glucose 1-phosphate + H+ + UTP <=> diphosphate + UDP-D-glucose in the cytoplasm. UTP-glucose-1-phosphate uridylyltransferase (EC 2.7.7.9), encoded by Hanpo2_17354 or Hanpo2_17354. Included by getModelFromHomology
- ATP + D-mannose => ADP + D-mannose 6-phosphate + H+ in the cytoplasm. hexokinase (D-mannose:ATP) (EC 2.7.1.1), encoded by Hanpo2_51058 or Hanpo2_99403 or Hanpo2_51058 or Hanpo2_99403. Included by getModelFromHomology
- D-mannose 1-phosphate <=> D-mannose 6-phosphate in the cytoplasm. phosphomannomutase (EC 5.4.2.8), encoded by Hanpo2_90468. Included by getModelFromHomology
- isocitrate + NADP(+) => 2-oxoglutarate + carbon dioxide + NADPH in the peroxisome. isocitrate dehydrogenase (NADP+), peroxisomal (EC 1.1.1.42), encoded by Hanpo2_16487 or Hanpo2_75230. Included by getModelFromHomology
- 2-oxoglutarate + L-aspartate <=> L-glutamate + oxaloacetate in the peroxisome. aspartate transaminase (EC 2.6.1.1), encoded by Hanpo2_15884 or Hanpo2_96725. Included by getModelFromHomology
- 3-(4-hydroxyphenyl)pyruvate + L-glutamate => 2-oxoglutarate + L-tyrosine in the peroxisome. tyrosine transaminase (EC 2.6.1.1), encoded by Hanpo2_15884 or Hanpo2_96725. Included by getModelFromHomology
- 2-oxoglutarate + erythro-4-hydroxy-L-glutamic acid => 4-hydroxy-2-oxoglutarate + L-glutamate in the peroxisome. L-erythro-4-hydroxyglutamate:2-oxoglutarate aminotransferase (EC 2.6.1.1), encoded by Hanpo2_15884 or Hanpo2_96725. Included by getModelFromHomology
- (S)-malate + NAD <=> H+ + NADH + oxaloacetate in the peroxisome. malate dehydrogenase, peroxisomal (EC 1.1.1.37), encoded by Hanpo2_16957 or Hanpo2_83598. Included by getModelFromHomology
- ATP + coenzyme A + itaconate <=> ADP + itaconyl-CoA + phosphate in the mitochondrion. itaconate-CoA ligase (ADP-forming) (EC 6.2.1.5), encoded by Hanpo2_17475 and Hanpo2_52668. Included by getModelFromHomology
- L-allothreonine => acetaldehyde + L-glycine in the cytoplasm. L-allo-threonine aldolase (EC 4.1.2.48), encoded by Hanpo2_16983 or Hanpo2_45989. Included by getModelFromHomology
- 1-pyrroline-3-hydroxy-5-carboxylic acid + 2 H+ + NADPH => L-proline + NADP(+) in the cytoplasm. L-hydroxyproline reductase (NADP) (EC 1.5.1.2), encoded by Hanpo2_15878. Included by getModelFromHomology
- L-threonine => 2-oxobutanoate + ammonium in the mitochondrion. L-threonine deaminase (EC 4.3.1.19), encoded by Hanpo2_15860. Included by getModelFromHomology
- 2-oxobutanoate + H+ + pyruvate => (S)-2-acetyl-2-hydroxybutanoate + carbon dioxide in the mitochondrion. 2-aceto-2-hydroxybutanoate synthase (EC 2.2.1.6), encoded by (Hanpo2_15610 and Hanpo2_15448) or Hanpo2_15448. Included by getModelFromHomology
- (S)-2-acetyl-2-hydroxybutanoate + H+ + NADPH => (2R,3R)-2,3-dihydroxy-3-methylpentanoate + NADP(+) in the mitochondrion. ketol-acid reductoisomerase (2-aceto-2-hydroxybutanoate) (EC 1.1.1.86), encoded by Hanpo2_44799. Included by getModelFromHomology
- (2R,3R)-2,3-dihydroxy-3-methylpentanoate => (S)-3-methyl-2-oxopentanoate + H2O in the mitochondrion. dihydroxy-acid dehydratase (2,3-dihydroxy-3-methylpentanoate) (EC 4.2.1.9), encoded by Hanpo2_103051. Included by getModelFromHomology
- (S)-2,3-epoxysqualene => lanosterol in the cytoplasm. lanosterol synthase (EC 5.4.99.7), encoded by Hanpo2_16559. Included by getModelFromHomology
- 2 H+ + lanosterol + 3 NADPH + 3 oxygen => 4,4-dimethyl-5alpha-cholesta-8,14,24-trien-3beta-ol + formate + 4 H2O + 3 NADP(+) in the cytoplasm. cytochrome P450 lanosterol 14-alpha-demethylase (NADP) (EC 1.14.13.70, 1.6.2.4), encoded by Hanpo2_16318 and Hanpo2_16447. Included by getModelFromHomology
- 4,4-dimethyl-5alpha-cholesta-8,14,24-trien-3beta-ol + H+ + NADPH => 14-demethyllanosterol + NADP(+) in the cytoplasm. C-14 sterol reductase (EC 1.3.1.70), encoded by Hanpo2_24996. Included by getModelFromHomology
- 14-demethyllanosterol + 3 H+ + 3 NADPH + 3 oxygen => 4beta-methylzymosterol-4alpha-carboxylic acid + 4 H2O + 3 NADP(+) in the cytoplasm. C-4 sterol methyl oxidase (4,4-dimethylzymosterol) (EC 1.14.13.72), encoded by Hanpo2_15427 or Hanpo2_76299. Included by getModelFromHomology
- 4beta-methylzymosterol-4alpha-carboxylic acid + NAD => 3-dehydro-4-methylzymosterol + carbon dioxide + H+ + NADH in the cytoplasm. C-3 sterol dehydrogenase (4-methylzymosterol) (EC 1.1.1.170), encoded by Hanpo2_95311. Included by getModelFromHomology
- 3-dehydro-4-methylzymosterol + H+ + NADPH => 4alpha-methylzymosterol + NADP(+) in the cytoplasm. C-3 sterol keto reductase (4-methylzymosterol) (EC 1.1.1.270), encoded by Hanpo2_94362. Included by getModelFromHomology
- 4alpha-methylzymosterol + H+ + NADPH + oxygen => H2O + NADP(+) + zymosterol intermediate 1a in the cytoplasm. C-4 methyl sterol oxidase (EC 1.14.13.72), encoded by Hanpo2_15427 or Hanpo2_76299. Included by getModelFromHomology
- H+ + NADPH + oxygen + zymosterol intermediate 1a => 2 H2O + NADP(+) + zymosterol intermediate 1b in the cytoplasm. C-4 methyl sterol oxidase (EC 1.14.13.72), encoded by Hanpo2_15427 or Hanpo2_76299. Included by getModelFromHomology
- H+ + NADPH + oxygen + zymosterol intermediate 1b => H2O + NADP(+) + zymosterol intermediate 1c in the cytoplasm. C-4 methyl sterol oxidase (EC 1.14.13.72), encoded by Hanpo2_15427 or Hanpo2_76299. Included by getModelFromHomology
- ATP + CDP => ADP + CTP in the cytoplasm. nucleoside diphosphate kinase (EC 2.7.4.6), encoded by Hanpo2_16755. Included by getModelFromHomology
- ATP + dADP => ADP + dATP in the cytoplasm. nucleoside diphosphate kinase (EC 2.7.4.6), encoded by Hanpo2_16755. Included by getModelFromHomology
- ATP + dCDP => ADP + dCTP in the cytoplasm. nucleoside diphosphate kinase (EC 2.7.4.6), encoded by Hanpo2_16755. Included by getModelFromHomology
- ATP + dGDP => ADP + dGTP in the cytoplasm. nucleoside diphosphate kinase (EC 2.7.4.6), encoded by Hanpo2_16755. Included by getModelFromHomology
- ATP + dTDP => ADP + dTTP in the cytoplasm. nucleoside diphosphate kinase (EC 2.7.4.6), encoded by Hanpo2_16755. Included by getModelFromHomology
- ATP + GDP => ADP + GTP in the cytoplasm. nucleoside diphosphate kinase (EC 2.7.4.6), encoded by Hanpo2_16755. Included by getModelFromHomology
- ATP + IDP => ADP + ITP in the cytoplasm. nucleoside diphosphate kinase (EC 2.7.4.6), encoded by Hanpo2_16755. Included by getModelFromHomology
- ATP + dIDP <=> ADP + dITP in the cytoplasm. nucleoside diphosphate kinase (EC 2.7.4.6), encoded by Hanpo2_16755. Included by getModelFromHomology
- ATP + dUDP <=> ADP + dUTP in the cytoplasm. nucleoside diphosphate kinase (EC 2.7.4.6), encoded by Hanpo2_16755. Included by getModelFromHomology
- ATP + UDP => ADP + UTP in the cytoplasm. nucleoside-diphosphate kinase (ATP:UDP) (EC 2.7.4.6), encoded by Hanpo2_16755. Included by getModelFromHomology
- H+ + N-acetyl-alpha-D-glucosamine 1-phosphate + UTP <=> diphosphate + UDP-N-acetyl-alpha-D-glucosamine in the cytoplasm. UDP-N-acetylglucosamine diphosphorylase (EC 2.7.7.23), encoded by Hanpo2_6888. Included by getModelFromHomology
- N-acetyl-D-glucosamine 6-phosphate <=> N-acetyl-alpha-D-glucosamine 1-phosphate in the cytoplasm. phosphoacetylglucosamine mutase (EC 5.4.2.3), encoded by Hanpo2_75900. Included by getModelFromHomology
- (R)-5-phosphomevalonic acid + ATP => (R)-5-diphosphomevalonic acid + ADP in the cytoplasm. phosphomevalonate kinase (EC 2.7.4.2), encoded by Hanpo2_88509. Included by getModelFromHomology
- (R)-5-diphosphomevalonic acid + ATP => ADP + carbon dioxide + isopentenyl diphosphate + phosphate in the cytoplasm. mevalonate pyrophoshate decarboxylase (EC 4.1.1.33), encoded by Hanpo2_97594. Included by getModelFromHomology
- isopentenyl diphosphate + prenyl diphosphate(3-) => diphosphate + geranyl diphosphate in the cytoplasm. dimethylallyltranstransferase (EC 2.5.1.1, 2.5.1.10), encoded by Hanpo2_17093. Included by getModelFromHomology
- geranyl diphosphate + isopentenyl diphosphate => farnesyl diphosphate + diphosphate in the cytoplasm. geranyltranstransferase (EC 2.5.1.1, 2.5.1.10), encoded by Hanpo2_17093. Included by getModelFromHomology
- farnesyl diphosphate + isopentenyl diphosphate => geranylgeranyl diphosphate + diphosphate in the cytoplasm. farnesyltranstransferase (EC 2.5.1.-, 2.5.1.1, 2.5.1.10, 2.5.1.29), encoded by Hanpo2_10669. Included by getModelFromHomology
- 2 farnesyl diphosphate + H+ + NADPH => 2 diphosphate + NADP(+) + squalene in the cytoplasm. squalene synthase (EC 2.5.1.21), encoded by Hanpo2_17472. Included by getModelFromHomology
- isopentenyl diphosphate <=> prenyl diphosphate(3-) in the cytoplasm. isopentenyl-diphosphate D-isomerase (EC 5.3.3.2), encoded by Hanpo2_15154. Included by getModelFromHomology
- ATP + L-aspartate + phosphoribosyl-carboxy-aminoimidazole => 5'-phosphoribosyl-4-(N-succinocarboxamide)-5-aminoimidazole + ADP + H+ + phosphate in the cytoplasm. phosphoribosyl amino imidazolesuccinocarbozamide synthetase (EC 6.3.2.6), encoded by Hanpo2_17022. Included by getModelFromHomology
- 5'-phosphoribosyl-4-(N-succinocarboxamide)-5-aminoimidazole => AICAR + fumarate in the cytoplasm. adenylosuccinate lyase (AICAR) (EC 4.3.2.2), encoded by Hanpo2_16362. Included by getModelFromHomology
- FAD + L-proline => 1-pyrroline-5-carboxylate + FADH2 in the mitochondrion. proline oxidase (NAD) (EC 1.5.5.2), encoded by Hanpo2_16911. Included by getModelFromHomology
- 1-pyrroline-5-carboxylate + 2 H+ + NADPH => L-proline + NADP(+) in the cytoplasm. pyrroline-5-carboxylate reductase (EC 1.5.1.2), encoded by Hanpo2_15878. Included by getModelFromHomology
- coenzyme A + NAD + pyruvate => acetyl-CoA + carbon dioxide + NADH in the mitochondrion. pyruvate dehydrogenase (EC 1.2.4.1, 1.8.1.4, 2.3.1.12), encoded by (Hanpo2_15670 and Hanpo2_16822 and Hanpo2_91309 and Hanpo2_16409 and Hanpo2_15951) or Hanpo2_17478. Included by getModelFromHomology
- H+ + NADH + oxygen + squalene => (S)-2,3-epoxysqualene + H2O + NAD in the endoplasmic reticulum. squalene epoxidase (NAD) (EC 1.14.14.17), encoded by Hanpo2_17351. Included by getModelFromHomology
- H+ + NADPH + oxygen + squalene => (S)-2,3-epoxysqualene + H2O + NADP(+) in the endoplasmic reticulum. squalene epoxidase (NADP) (EC 1.14.14.17), encoded by Hanpo2_17351. Included by getModelFromHomology
- ATP + H+ + sulphate => 5'-adenylyl sulfate + diphosphate in the cytoplasm. sulfate adenylyltransferase (EC 2.7.7.4), encoded by Hanpo2_16498. Included by getModelFromHomology
- L-threonine => acetaldehyde + L-glycine in the cytoplasm. threonine aldolase (EC 4.1.2.48), encoded by Hanpo2_16983 or Hanpo2_45989. Included by getModelFromHomology
- coenzyme A + acetoacetyl-CoA => 2 acetyl-CoA in the peroxisome. acetyl-CoA C-acyltransferase (acetyl-CoA) (EC 2.3.1.16), encoded by Hanpo2_16634 or Hanpo2_93183. Included by getModelFromHomology
- coenzyme A + 3-oxohexanoyl-CoA => acetyl-CoA + butanoyl-CoA in the peroxisome. acetyl-CoA C-acyltransferase (butanoyl-CoA) (EC 2.3.1.16), encoded by Hanpo2_16634 or Hanpo2_93183. Included by getModelFromHomology
- coenzyme A + 3-oxooctanoyl-CoA => acetyl-CoA + hexanoyl-CoA in the peroxisome. acetyl-CoA C-acyltransferase (hexanoyl-CoA) (EC 2.3.1.16), encoded by Hanpo2_16634 or Hanpo2_93183. Included by getModelFromHomology
- coenzyme A + 3-oxoicosanoyl-CoA => acetyl-CoA + stearoyl-CoA in the peroxisome. acetyl-CoA C-acyltransferase (stearoyl-CoA) (EC 2.3.1.16), encoded by Hanpo2_16634 or Hanpo2_93183. Included by getModelFromHomology
- coenzyme A + 3-oxodocosanoyl-CoA => acetyl-CoA + icosanoyl-CoA in the peroxisome. acetyl-CoA C-acyltransferase (icosanoyl-CoA) (EC 2.3.1.16), encoded by Hanpo2_16634 or Hanpo2_93183. Included by getModelFromHomology
- coenzyme A + 3-oxotetracosanoyl-CoA => acetyl-CoA + docosanoyl-CoA in the peroxisome. acetyl-CoA C-acyltransferase (docosanoyl-CoA) (EC 2.3.1.16), encoded by Hanpo2_16634 or Hanpo2_93183. Included by getModelFromHomology
- coenzyme A + 3-oxo-cis-hexadec-9-enoyl-CoA => acetyl-CoA + cis-tetradec-7-enoyl-CoA in the peroxisome. acetyl-CoA C-acyltransferase (cis-tetradec-7-enoyl-CoA) (EC 2.3.1.16), encoded by Hanpo2_16634 or Hanpo2_93183. Included by getModelFromHomology
- coenzyme A + 3-oxo-cis-tetradec-7-enoyl-CoA => acetyl-CoA + cis-dodec-5-enoyl-CoA in the peroxisome. acetyl-CoA C-acyltransferase (cis-dodec-5-enoyl-CoA) (EC 2.3.1.16), encoded by Hanpo2_16634 or Hanpo2_93183. Included by getModelFromHomology
- coenzyme A + 3-oxo-cis-dodec-5-enoyl-CoA => acetyl-CoA + cis-dec-3-enoyl-CoA in the peroxisome. acetyl-CoA C-acyltransferase (cis-dec-3-enoyl-CoA) (EC 2.3.1.16), encoded by Hanpo2_16634 or Hanpo2_93183. Included by getModelFromHomology
- coenzyme A + 3-oxo-cis-octadec-9-enoyl-CoA => acetyl-CoA + cis-hexadec-7-enoyl-CoA in the peroxisome. acetyl-CoA C-acyltransferase (cis-hexadec-7-enoyl-CoA) (EC 2.3.1.16), encoded by Hanpo2_16634 or Hanpo2_93183. Included by getModelFromHomology
- coenzyme A + 3-oxo-cis-hexadec-7-enoyl-CoA => acetyl-CoA + cis-tetradec-5-enoyl-CoA in the peroxisome. acetyl-CoA C-acyltransferase (cis-tetradec-5-enoyl-CoA) (EC 2.3.1.16), encoded by Hanpo2_16634 or Hanpo2_93183. Included by getModelFromHomology
- coenzyme A + 3-oxo-cis-tetradec-5-enoyl-CoA => acetyl-CoA + cis-dodec-3-enoyl-CoA in the peroxisome. acetyl-CoA C-acyltransferase (cis-dodec-3-enoyl-CoA) (EC 2.3.1.16), encoded by Hanpo2_16634 or Hanpo2_93183. Included by getModelFromHomology